Peptidoglycan biosynthesis in Nocardioides panzhihuensis

Class: Cell wall biogenesis. Proteins placed by automatic annotation (unreviewed entries).

Member: D-alanine--D-alanine ligase (EC 6.3.2.4). Genes: ddl (BJ988_001533, A0A7Z0DJR6)
  2 D-alanine + ATP = D-alanyl-D-alanine + ADP + phosphate + H(+) [RHEA:11224]
Member: UDP-N-acetylmuramate dehydrogenase (EC 1.3.1.98). Genes: murB (BJ988_005436, A0A7Z0DSM3)
  UDP-N-acetyl-alpha-D-muramate + NADP(+) = UDP-N-acetyl-3-O-(1-carboxyvinyl)-alpha-D-glucosamine + NADPH + H(+) [RHEA:12248]
Member: glutamate racemase (EC 5.1.1.3). Genes: murI (BJ988_000768, A0A7Z0DIA8)
  L-glutamate = D-glutamate [RHEA:12813]
Member: UDP-N-acetylmuramoyl-L-alanine--D-glutamate ligase (EC 6.3.2.9). Genes: murD (BJ988_001176, A0A7Z0DJK8)
  UDP-N-acetyl-alpha-D-muramoyl-L-alanine + D-glutamate + ATP = UDP-N-acetyl-alpha-D-muramoyl-L-alanyl-D-glutamate + ADP + phosphate + H(+) [RHEA:16429]
Member: UDP-N-acetylmuramate--L-alanine ligase (EC 6.3.2.8). Genes: murC (BJ988_001179, A0A7Z0DJU0)
  UDP-N-acetyl-alpha-D-muramate + L-alanine + ATP = UDP-N-acetyl-alpha-D-muramoyl-L-alanine + ADP + phosphate + H(+) [RHEA:23372]
Member: UDP-N-acetylmuramoyl-L-alanyl-D-glutamate--2,6-diaminopimelate ligase (EC 6.3.2.13). Genes: murE (BJ988_001174, A0A7Z0DJ33)
  UDP-N-acetyl-alpha-D-muramoyl-L-alanyl-D-glutamate + meso-2,6-diaminopimelate + ATP = UDP-N-acetyl-alpha-D-muramoyl-L-alanyl-gamma-D-glutamyl-meso-2,6-diaminopimelate + ADP + phosphate + H(+) [RHEA:23676]
Member: UDP-N-acetylmuramoyl-tripeptide--D-alanyl-D-alanine ligase (EC 6.3.2.10). Genes: murF (BJ988_001535, A0A7Z0DKA0)
  D-alanyl-D-alanine + UDP-N-acetyl-alpha-D-muramoyl-L-alanyl-gamma-D-glutamyl-meso-2,6-diaminopimelate + ATP = UDP-N-acetyl-alpha-D-muramoyl-L-alanyl-gamma-D-glutamyl-meso-2,6-diaminopimeloyl-D-alanyl-D-alanine + ADP + phosphate + H(+) [RHEA:28374]
Member: phospho-N-acetylmuramoyl-pentapeptide-transferase (EC 2.7.8.13). Genes: mraY (BJ988_001175, A0A7Z0DJL3)
  UDP-N-acetyl-alpha-D-muramoyl-L-alanyl-gamma-D-glutamyl-meso-2,6-diaminopimeloyl-D-alanyl-D-alanine + di-trans,octa-cis-undecaprenyl phosphate = di-trans,octa-cis-undecaprenyl diphospho-N-acetyl-alpha-D-muramoyl-L-alanyl-D-glutamyl-meso-2,6-diaminopimeloyl-D-alanyl-D-alanine + UMP [RHEA:28386]
Member: undecaprenyldiphospho-muramoylpentapeptide beta-N-acetylglucosaminyltransferase (EC 2.4.1.227). Genes: murG (BJ988_001178, A0A7Z0DJH4)
  di-trans,octa-cis-undecaprenyl diphospho-N-acetyl-alpha-D-muramoyl-L-alanyl-D-glutamyl-meso-2,6-diaminopimeloyl-D-alanyl-D-alanine + UDP-N-acetyl-alpha-D-glucosamine = di-trans,octa-cis-undecaprenyl diphospho-[N-acetyl-alpha-D-glucosaminyl-(1->4)]-N-acetyl-alpha-D-muramoyl-L-alanyl-D-glutamyl-meso-2,6-diaminopimeloyl-D-alanyl-D-alanine + UDP + H(+) [RHEA:31227]
Other members. Genes: BJ988_002736 (A0A7Z0DMF8), BJ988_004089 (A0A7Z0DQF7), BJ988_004862 (A0A7Z0DRT1), BJ988_001106 (A0A7Z0IR52), BJ988_001901 (A0A7Z0IRX9), BJ988_003839 (A0A7Z0ITP9)
